Thymidylate biosynthesis in Gallionella capsiferriformans ES-2

Genome GCF_000145255.1 (Betaproteobacteria); 6 of 7 orthologous groups present.

- NrdD, Anaerobic ribonucleoside-triphosphate reductase (COG1328; EC 1.1.98.6): GALF_RS01900 (WP_013292359.1, 944 aa)
  a ribonucleoside 5'-triphosphate + formate + H(+) = a 2'-deoxyribonucleoside 5'-triphosphate + CO2 + H2O
- Dcd, dCTP deaminase (COG0717; EC 3.5.4.13): GALF_RS02095 (WP_013292397.1, 188 aa)
  dCTP + H2O + H(+) = dUTP + NH4(+)
- Dut, dUTP pyrophosphatase (dUTPase) (COG0756; EC 3.6.1.23): GALF_RS11465 (WP_013294229.1, 151 aa)
  dUTP + H2O = dUMP + diphosphate + H(+)
- Dut2, Dimeric dUTPase (COG4508; EC 3.6.1.23): GALF_RS13855 (WP_013294673.1, 223 aa)
  dUTP + H2O = dUMP + diphosphate + H(+)
- ThyA, Thymidylate synthase (COG0207; EC 2.1.1.45): GALF_RS02135 (WP_013292406.1, 264 aa)
  dUMP + (6R)-5,10-methylene-5,6,7,8-tetrahydrofolate = 7,8-dihydrofolate + dTMP
- Tmk, Thymidylate kinase (COG0125; EC 2.7.4.9): GALF_RS04075 (WP_013292789.1, 200 aa)
  dTMP + ATP = dTDP + ADP
Not found in this genome: ThyX (COG1351)
